L-leucine biosynthesis in Momordica charantia

Class: Amino-acid biosynthesis. Proteins placed by automatic annotation (unreviewed entries).

Sub-pathway: L-leucine from 3-methyl-2-oxobutanoate
Step 1 of 4: 2-isopropylmalate synthase (EC 2.3.3.13). Genes: LOC111012138 (A0A6J1CKJ3)
  3-methyl-2-oxobutanoate + acetyl-CoA + H2O = (2S)-2-isopropylmalate + CoA + H(+) [RHEA:21524]
Step 3 of 4: 3-isopropylmalate dehydrogenase (EC 1.1.1.85). Genes: LOC111020932 (A0A6J1DGT0)
  (2R,3S)-3-isopropylmalate + NAD(+) = 4-methyl-2-oxopentanoate + CO2 + NADH [RHEA:32271]

Not placed at a step:
Other members. Genes: LOC111005598 (A0A6J1BUZ5)
